Molybdopterin biosynthesis in Tsukamurella sputi

Class: Cofactor biosynthesis. Proteins placed by automatic annotation (unreviewed entries).

Member: molybdopterin molybdotransferase (EC 2.10.1.1). Genes: FK268_18640 (A0A5C5RJ09), FK268_12160 (A0A5C5RP08), FK268_04635 (A0A5C5RTY2)
  adenylyl-molybdopterin + molybdate = Mo-molybdopterin + AMP + H(+) [RHEA:35047]
Member: GTP 3',8-cyclase (EC 4.1.99.22). Genes: moaA (FK268_16340, A0A5C5RKH1)
  GTP + AH2 + S-adenosyl-L-methionine = (8S)-3',8-cyclo-7,8-dihydroguanosine 5'-triphosphate + 5'-deoxyadenosine + L-methionine + A + H(+) [RHEA:49576]
Member: cyclic pyranopterin monophosphate synthase (EC 4.6.1.17). Genes: moaC (FK268_16370, A0A5C5RIW3)
  (8S)-3',8-cyclo-7,8-dihydroguanosine 5'-triphosphate = cyclic pyranopterin phosphate + diphosphate [RHEA:49580]
Other members. Genes: FK268_16365 (A0A5C5RJV5)
